Fatty acid beta-oxidation in Microbacterium esteraromaticum

Class: Lipid metabolism. Proteins placed by automatic annotation (unreviewed entries).

Member: 3-hydroxyacyl-CoA dehydrogenase (EC 1.1.1.35). Genes: FM104_03945 (A0A1R4IU27)
  a (3S)-3-hydroxyacyl-CoA + NAD(+) = a 3-oxoacyl-CoA + NADH + H(+) [RHEA:22432]
